Ubiquinone biosynthesis in Luteimonas cucumeris

Class: Cofactor biosynthesis. Proteins placed by automatic annotation (unreviewed entries).

Member: 4-hydroxybenzoate polyprenyltransferase (EC 2.5.1.39). Genes: ubiA (IP90_03222, A0A562KUP6)
  all-trans-octaprenyl diphosphate + 4-hydroxybenzoate = 4-hydroxy-3-(all-trans-octaprenyl)benzoate + diphosphate [RHEA:27782]
Member: 2-methoxy-6-polyprenyl-1,4-benzoquinol methylase (EC 2.1.1.201); demethylmenaquinone methyltransferase (EC 2.1.1.163). Genes: ubiE (IP90_02349, A0A562L292)
  a 2-methoxy-6-(all-trans-polyprenyl)benzene-1,4-diol + S-adenosyl-L-methionine = a 5-methoxy-2-methyl-3-(all-trans-polyprenyl)benzene-1,4-diol + S-adenosyl-L-homocysteine + H(+) [RHEA:28286]
  a 2-demethylmenaquinol + S-adenosyl-L-methionine = a menaquinol + S-adenosyl-L-homocysteine + H(+) [RHEA:42640]
Member: 3-demethylubiquinol 3-O-methyltransferase (EC 2.1.1.64); 2-polyprenyl-6-hydroxyphenol methylase (EC 2.1.1.222). Genes: ubiG (IP90_01389, A0A562L7S6)
  a 3-demethylubiquinol + S-adenosyl-L-methionine = a ubiquinol + S-adenosyl-L-homocysteine + H(+) [RHEA:44380]
  a 3-(all-trans-polyprenyl)benzene-1,2-diol + S-adenosyl-L-methionine = a 2-methoxy-6-(all-trans-polyprenyl)phenol + S-adenosyl-L-homocysteine + H(+) [RHEA:31411]
Member: 3-demethoxyubiquinol 3-hydroxylase (EC 1.14.99.60). Genes: coq7 (IP90_02105, A0A562L5P9)
  a 5-methoxy-2-methyl-3-(all-trans-polyprenyl)benzene-1,4-diol + AH2 + O2 = a 3-demethylubiquinol + A + H2O [RHEA:50908]
Other members. Genes: IP90_01802 (A0A562L538), IP90_01801 (A0A562L5J8), ubiJ (IP90_00063, A0A562LDU7), IP90_00064 (A0A562LDW0), ubiK (IP90_00084, A0A562LDY2)
